Organism: Saccharopolyspora gloriosae. Proteins placed by automatic annotation (unreviewed entries).

Sub-pathway: L-histidine from 5-phospho-alpha-D-ribose 1-diphosphate
Step 1 of 9: ATP phosphoribosyltransferase (EC 2.4.2.17). Genes: hisG (BJ969_001595, A0A840NJR6)
  1-(5-phospho-beta-D-ribosyl)-ATP + diphosphate = 5-phospho-alpha-D-ribose 1-diphosphate + ATP [RHEA:18473]
Step 2 of 9: phosphoribosyl-ATP diphosphatase (EC 3.6.1.31). Genes: hisE (BJ969_001697, A0A840NH35)
  1-(5-phospho-beta-D-ribosyl)-ATP + H2O = 1-(5-phospho-beta-D-ribosyl)-5'-AMP + diphosphate + H(+) [RHEA:22828]
Step 3 of 9: phosphoribosyl-AMP cyclohydrolase (EC 3.5.4.19); phosphoribosyl-ATP diphosphatase (EC 3.6.1.31). Genes: hisI (BJ969_004225, A0A840NSE9)
  1-(5-phospho-beta-D-ribosyl)-5'-AMP + H2O = 1-(5-phospho-beta-D-ribosyl)-5-[(5-phospho-beta-D-ribosylamino)methylideneamino]imidazole-4-carboxamide [RHEA:20049]
  1-(5-phospho-beta-D-ribosyl)-ATP + H2O = 1-(5-phospho-beta-D-ribosyl)-5'-AMP + diphosphate + H(+) [RHEA:22828]
Step 4 of 9: 1-(5-phosphoribosyl)-5-[(5-phosphoribosylamino)methylideneamino]imidazole-4-carboxamide isomerase (EC 5.3.1.16). Genes: hisA (BJ969_004227, A0A840NPC7)
  1-(5-phospho-beta-D-ribosyl)-5-[(5-phospho-beta-D-ribosylamino)methylideneamino]imidazole-4-carboxamide = 5-[(5-phospho-1-deoxy-D-ribulos-1-ylimino)methylamino]-1-(5-phospho-beta-D-ribosyl)imidazole-4-carboxamide [RHEA:15469]
Step 5 of 9: imidazole glycerol-phosphate synthase (EC 4.3.2.10). Genes: hisF (BJ969_004226, A0A840NLD9)
  5-[(5-phospho-1-deoxy-D-ribulos-1-ylimino)methylamino]-1-(5-phospho-beta-D-ribosyl)imidazole-4-carboxamide + L-glutamine = D-erythro-1-(imidazol-4-yl)glycerol 3-phosphate + 5-amino-1-(5-phospho-beta-D-ribosyl)imidazole-4-carboxamide + L-glutamate + H(+) [RHEA:24793]
Step 5 of 9: imidazole glycerol-phosphate synthase (EC 4.3.2.10); glutaminase (EC 3.5.1.2). Genes: hisH (BJ969_004229, A0A840NJA2)
  5-[(5-phospho-1-deoxy-D-ribulos-1-ylimino)methylamino]-1-(5-phospho-beta-D-ribosyl)imidazole-4-carboxamide + L-glutamine = D-erythro-1-(imidazol-4-yl)glycerol 3-phosphate + 5-amino-1-(5-phospho-beta-D-ribosyl)imidazole-4-carboxamide + L-glutamate + H(+) [RHEA:24793]
  L-glutamine + H2O = L-glutamate + NH4(+) [RHEA:15889]
Step 6 of 9: imidazoleglycerol-phosphate dehydratase (EC 4.2.1.19). Genes: hisB (BJ969_004247, A0A840NPE6)
  D-erythro-1-(imidazol-4-yl)glycerol 3-phosphate = 3-(imidazol-4-yl)-2-oxopropyl phosphate + H2O [RHEA:11040]
Step 7 of 9: histidinol-phosphate transaminase (EC 2.6.1.9). Genes: hisC (BJ969_004248, A0A840NGY7)
  L-histidinol phosphate + 2-oxoglutarate = 3-(imidazol-4-yl)-2-oxopropyl phosphate + L-glutamate [RHEA:23744]
Step 8 of 9: histidinol-phosphatase (EC 3.1.3.15). Genes: BJ969_004877 (A0A840NRA1)
  L-histidinol phosphate + H2O = L-histidinol + phosphate [RHEA:14465]
Step 9 of 9: histidinol dehydrogenase (EC 1.1.1.23). Genes: hisD (BJ969_004249, A0A840NJC3)
  L-histidinol + 2 NAD(+) + H2O = L-histidine + 2 NADH + 3 H(+) [RHEA:20641]

Not placed at a step:
Other members. Genes: BJ969_002730 (A0A840NKI3), BJ969_002725 (A0A840NN16)

Pathway: L-histidine biosynthesis (amino-acid biosynthesis) in Saccharopolyspora gloriosae.
